Organism: Rhinolophus ferrumequinum. Proteins placed by automatic annotation (unreviewed entries).

Sub-pathway: pyridoxine 5'-phosphate from D-erythrose 4-phosphate
Step 3 of 5: phosphoserine transaminase (EC 2.6.1.52). Genes: PSAT1 (A0A671EZI7), ENSRFEG00010021370.1 (A0A671G3F8)
  O-phospho-L-serine + 2-oxoglutarate = 3-phosphooxypyruvate + L-glutamate [RHEA:14329]

Pathway: pyridoxine 5'-phosphate biosynthesis (cofactor biosynthesis) in Rhinolophus ferrumequinum.
